Pathway: Vitamin digestion and absorption - Aspergillus puulaauensis
KEGG pathway apuu04977
Organism: Aspergillus puulaauensis (Eukaryotes > Fungi > Ascomycetes > Eurotiomycetes)
The steps and any description are KEGG's general ones. This genome's genes are matched to them by orthology.
Class: Organismal Systems > Digestive system

Vitamins are a diverse and chemically unrelated group of organic substances that share a common feature of being essential for normal health and well-being. They catalyze numerous biochemical reactions. Because humans and other mammals cannot synthesize these compounds (except for some synthesis of niacin), they must obtain them from exogenous sources via intestinal absorption. Vitamins are classified based on their solubility in water or fat. Most of the water-soluble vitamins are transported across the small intestinal membrane by carrier-mediated mechanisms, but vitamin B12, cobalamin, is transported by a receptor-mediated mechanism. Intestinal absorption of fat-soluble vitamins requires all of the processes needed for fat absorption. After digestion, these vitamins and the products of pancreatic hydrolysis of triglycerides (TG) are emulsified by bile salts to form mixed micelles which are taken up by intestinal enterocytes and incorporated into chylomicrons (CM). CM are then secreted into the lymphatic system, and finally moves into the plasma.

Genes
APUU_80147A: uncharacterized protein [K05665; EC 7.6.2.3]
